Organism: Aspergillus tanneri. Proteins placed by automatic annotation (unreviewed entries).

Sub-pathway: L-glutamate from 2-oxoglutarate and L-glutamine (NAD(+) route)
Step 1 of 1: glutamate synthase (NADH) (EC 1.4.1.14). Genes: EYZ11_004394 (A0A4S3JL79)
  2 L-glutamate + NAD(+) = L-glutamine + 2-oxoglutarate + NADH + H(+) [RHEA:13753]

Pathway: L-glutamate biosynthesis via GLT pathway (amino-acid biosynthesis) in Aspergillus tanneri.
